Organism: Candidatus Defluviicoccus seviourii. Proteins placed by automatic annotation (unreviewed entries).

Sub-pathway: (S)-dihydroorotate from bicarbonate
Step 1 of 3: carbamoyl-phosphate synthase (glutamine-hydrolyzing) (EC 6.3.5.5); glutaminase (EC 3.5.1.2). Genes: carA (DF3PA_190063, A0A564WC58)
  hydrogencarbonate + L-glutamine + 2 ATP + H2O = carbamoyl phosphate + L-glutamate + 2 ADP + phosphate + 2 H(+) [RHEA:18633]
  L-glutamine + H2O = L-glutamate + NH4(+) [RHEA:15889]
Step 1 of 3: carbamoyl-phosphate synthase (glutamine-hydrolyzing) (EC 6.3.5.5); carbamoyl-phosphate synthase (ammonia) (EC 6.3.4.16). Genes: carB (DF3PA_190064, A0A564WDP6)
  hydrogencarbonate + L-glutamine + 2 ATP + H2O = carbamoyl phosphate + L-glutamate + 2 ADP + phosphate + 2 H(+) [RHEA:18633]
  hydrogencarbonate + NH4(+) + 2 ATP = carbamoyl phosphate + 2 ADP + phosphate + 2 H(+) [RHEA:18029]
Step 2 of 3: aspartate carbamoyltransferase (EC 2.1.3.2). Genes: pyrB (DF3PA_190003, A0A564WBZ8)
  carbamoyl phosphate + L-aspartate = N-carbamoyl-L-aspartate + phosphate + H(+) [RHEA:20013]
Step 3 of 3: dihydroorotase (EC 3.5.2.3). Genes: pyrC (DF3PA_190002, A0A564WC35)
  (S)-dihydroorotate + H2O = N-carbamoyl-L-aspartate + H(+) [RHEA:24296]

Sub-pathway: orotate from (S)-dihydroorotate (quinone route)
Step 1 of 1: dihydroorotate dehydrogenase (quinone) (EC 1.3.5.2). Genes: pyrD (DF3PA_420005, A0A564WFS8)
  (S)-dihydroorotate + a quinone = orotate + a quinol [RHEA:30187]

Sub-pathway: UMP from orotate
Step 1 of 2: orotate phosphoribosyltransferase (EC 2.4.2.10). Genes: pyrE (DF3PA_60048, A0A564WHI2)
  orotidine 5'-phosphate + diphosphate = orotate + 5-phospho-alpha-D-ribose 1-diphosphate [RHEA:10380]
Step 2 of 2: orotidine-5'-phosphate decarboxylase (EC 4.1.1.23). Genes: pyrF (DF3PA_220010, A0A564WDA6)
  orotidine 5'-phosphate + H(+) = UMP + CO2 [RHEA:11596]

Not placed at a step:
Other members. Genes: DF3PA_130087 (A0A564WBT9)

Pathway: UMP biosynthesis via de novo pathway (pyrimidine metabolism) in Candidatus Defluviicoccus seviourii.
